# Vesicle trafficking > post-Golgi trafficking > clathrin coated vesicle (CCV) machinery > clathrin triskelion structure

Organism: Chara braunii
Source: MapMan bin assignment (PLAZA 5.0)

Vesicle trafficking > post-Golgi trafficking > clathrin coated vesicle (CCV) machinery > clathrin triskelion structure > heavy chain (2):
CBR_g5751, CBR_g31057

Vesicle trafficking > post-Golgi trafficking > clathrin coated vesicle (CCV) machinery > clathrin triskelion structure > light chain (3):
CBR_g38550, CBR_g38553, CBR_g38552

Identifier: 22.3.1.1
Parent bin: Vesicle trafficking > post-Golgi trafficking > clathrin coated vesicle (CCV) machinery
Child terms with annotated genes: Vesicle trafficking > post-Golgi trafficking > clathrin coated vesicle (CCV) machinery > clathrin triskelion structure > heavy chain (2); Vesicle trafficking > post-Golgi trafficking > clathrin coated vesicle (CCV) machinery > clathrin triskelion structure > light chain (3)
